Hopanoid biosynthesis in Streptomyces atratus

Class: Secondary metabolite biosynthesis. Proteins placed by automatic annotation (unreviewed entries).

Other members. Genes: SAMN02787144_10054 (A0A1K1YVA1), SAMN02787144_103942 (A0A1K2F7S8)
